CTP biosynthesis via salvage pathway in Flavobacterium frigoris

Class: Pyrimidine metabolism. Proteins placed by automatic annotation (unreviewed entries).

Sub-pathway: CTP from cytidine
Step 1 of 3: uridine/cytidine kinase (EC 2.7.1.48). Genes: SAMN05444355_10270 (A0A1H9F5F5)
  uridine + ATP = UMP + ADP + H(+) [RHEA:16825]
  cytidine + ATP = CMP + ADP + H(+) [RHEA:24674]
